Bacillus thuringiensis BT62
===========================

Carbohydrate-active enzymes of this genome, by CAZy family (locus or protein name [GenBank protein]).
Taxonomy ID: 1428
Lineage: cellular organisms; Bacteria; Bacillati; Bacillota; Bacilli; Caryophanales; Bacillaceae; Bacillus; Bacillus cereus group
Glycoside Hydrolases (GH) in 33 proteins; GlycosylTransferases (GT) in 51 proteins; Polysaccharide Lyases (PL) in 1 proteins; Carbohydrate Esterases (CE) in 13 proteins; Auxiliary Activitys (AA) in 4 proteins; Carbohydrate-Binding Modules (CBM) in 22 proteins

GH4 (1): DDE73_02680 (CelF) [QFQ23832.1]
GH8 (1): DDE73_17360 [QFQ26465.1]
GH13 (5): DDE73_07425 (TreC) [QFQ24651.1]; DDE73_21625 (AmyS) [QFQ27219.1]; DDE73_10115 [QFQ25125.1]; DDE73_24165 (MalL) [QFQ27702.1]; DDE73_06335 [QFQ24461.1]
GH13+CBM20 (1): DDE73_28495 [QFQ28607.1]
GH18 (1): DDE73_22685 [QFQ27420.1]
GH18+CBM2 (1): DDE73_06410 [QFQ24475.1]
GH18+CE4+GT2 (1): DDE73_21345 [QFQ27168.1]
GH23 (2): DDE73_12590 [QFQ25588.1]; DDE73_16575 [QFQ26329.1]
GH25 (4): DDE73_22490 [QFQ27385.1]; DDE73_15745 [QFQ26173.1]; DDE73_13090 [QFQ25684.1]; DDE73_18080 [QFQ26584.1]
GH32 (1): DDE73_08115 (ScrB) [QFQ24761.1]
GH73 (2): DDE73_08785 [QFQ24886.1]; DDE73_16590 [QFQ26332.1]
GH113 (1): DDE73_20385 [QFQ27000.1]
GH126 (1): DDE73_02750 [QFQ23846.1]
GH170 (3): DDE73_08485 [QFQ24832.1]; DDE73_08315 [QFQ24798.1]; DDE73_08345 [QFQ24804.1]
GH190 (2): DDE73_28335 [QFQ28583.1]; DDE73_28340 [QFQ28584.1]
GHnc (1): DDE73_14205 [QFQ25886.1]
GT1 (4): DDE73_14725 [QFQ25983.1]; DDE73_17160 [QFQ26430.1]; DDE73_03035 (fragment) [QFQ23900.1]; DDE73_03030 (fragment) [QFQ23899.1]
GT2 (8): DDE73_10390 [QFQ25174.1]; DDE73_03830 [QFQ24053.1]; DDE73_21360 [QFQ27170.1]; DDE73_12220 [QFQ25517.1]; DDE73_15520 [QFQ26130.1]; DDE73_10370 [QFQ25171.1]; DDE73_02845 [QFQ23863.1]; DDE73_03820 [QFQ24051.1]
GT2+GT2 (7): DDE73_19025 [QFQ26763.1]; DDE73_06700 [QFQ24530.1]; DDE73_19005 [QFQ26760.1]; DDE73_14070 [QFQ25863.1]; DDE73_06715 [QFQ28345.1]; DDE73_27895 [QFQ28522.1]; DDE73_19020 [QFQ28400.1]
GT4 (7): DDE73_11935 (BshA) [QFQ25467.1]; DDE73_03005 [QFQ23894.1]; DDE73_12225 [QFQ25518.1]; DDE73_03790 [QFQ24045.1]; DDE73_03000 [QFQ23893.1]; DDE73_03025 [QFQ23898.1]; DDE73_00500 [QFQ23451.1]
GT4+GT2 (1): DDE73_05800 [QFQ24365.1]
GT5 (1): DDE73_01080 (GlgA) [QFQ23560.1]
GT26 (2): DDE73_03785 [QFQ24044.1]; DDE73_18325 [QFQ26632.1]
GT28 (4): DDE73_22800 [QFQ27442.1]; DDE73_25400 [QFQ27933.1]; DDE73_06735 [QFQ24536.1]; DDE73_23630 (MurG) [QFQ28424.1]
GT35 (1): DDE73_01075 (GlgP) [QFQ23559.1]
GT51 (6): DDE73_12005 [QFQ25481.1]; DDE73_03560 [QFQ24002.1]; DDE73_11530 [QFQ25391.1]; DDE73_15805 [QFQ26184.1]; DDE73_06980 [QFQ24567.1]; DDE73_09665 [QFQ25045.1]
GT102 (1): DDE73_15525 [QFQ26131.1]
GT119 (4): DDE73_23635 (SpovE) [QFQ27600.1]; DDE73_23825 [QFQ27636.1]; DDE73_24915 [QFQ27840.1]; DDE73_10365 [QFQ25170.1]
GT121 (1): DDE73_12215 [QFQ25516.1]
GTnc (2): DDE73_27920 [QFQ28818.1]; DDE73_03010 [QFQ23895.1]
PL9 (1): DDE73_27650 [QFQ28483.1]
CE4 (10): DDE73_14165 [QFQ25881.1]; DDE73_22185 (PdaB) [QFQ27329.1]; DDE73_02655 [QFQ23827.1]; DDE73_14230 [QFQ25891.1]; DDE73_05010 (PdaB) [QFQ24250.1]; DDE73_06610 (PdaA) [QFQ24513.1]; DDE73_13445 [QFQ25749.1]; DDE73_23095 [QFQ27496.1]; DDE73_18630 [QFQ26690.1]; DDE73_19865 [QFQ26918.1]
CE9 (1): DDE73_24375 (NagA) [QFQ28431.1]
CE14 (1): DDE73_11930 (Bshb1) [QFQ25466.1]
AA10 (1): DDE73_18105 [QFQ26589.1]
AA10+CBM5 (3): DDE73_30850 [QFQ28976.1]; DDE73_28615 [QFQ28625.1]; DDE73_17930 [QFQ26563.1]
CBM13 (2): DDE73_30600 [QFQ28941.1]; DDE73_13910 [QFQ25832.1]
CBM13+CBM13 (1): DDE73_30605 [QFQ28942.1]
CBM34+GH13 (1): DDE73_24160 [QFQ27701.1]
CBM41+CBM48+GH13 (1): DDE73_17620 (PulA) [QFQ26506.1]
CBM48+GH13 (1): DDE73_01095 (GlgB) [QFQ23563.1]
CBM50 (5): DDE73_11690 [QFQ25421.1]; DDE73_11655 [QFQ25414.1]; DDE73_13080 [QFQ25682.1]; DDE73_26425 (SpoviD) [QFQ28134.1]; DDE73_26270 (ExsA) [QFQ28104.1]
CBM50+CBM50 (1): DDE73_22870 [QFQ27454.1]
CBM50+CBM50+GH18 (1): DDE73_22135 [QFQ27319.1]
CBM68+CBM48+GH13 (1): DDE73_00200 (PulA) [QFQ23396.1]
CBMnc (1): DDE73_13065 [QFQ25679.1]